Organism: Oryza brachyantha
Source: MapMan bin assignment (PLAZA 5.0)

Component LFR (1):
- LOC102705270 (armadillo repeat-containing protein LFR)

Component G2481-1 (1):
- LOC102709312 (uncharacterized LOC102709312)

Component DSSP-related (2):
LOC102702080, LOC102721146

Component LUH (5):
LOC102713166, LOC102712577, LOC102705201, LOC102702276, OB03G48890

MapMan bin: Chromatin organisation > nucleosome remodeling > SWI/SNF chromatin remodeling complexes > plant-specific components
Identifier: 12.4.1.3
Parent bin: Chromatin organisation > nucleosome remodeling > SWI/SNF chromatin remodeling complexes
Child terms with annotated genes: Chromatin organisation > nucleosome remodeling > SWI/SNF chromatin remodeling complexes > plant-specific components > component LFR (1); Chromatin organisation > nucleosome remodeling > SWI/SNF chromatin remodeling complexes > plant-specific components > component G2481-1 (1); Chromatin organisation > nucleosome remodeling > SWI/SNF chromatin remodeling complexes > plant-specific components > component DSSP-related (2); Chromatin organisation > nucleosome remodeling > SWI/SNF chromatin remodeling complexes > plant-specific components > component LUH (5)
